L-tyrosine biosynthesis in Propionibacterium australiense

Class: Amino-acid biosynthesis. Proteins placed by automatic annotation (unreviewed entries).

Sub-pathway: (4-hydroxyphenyl)pyruvate from prephenate (NAD(+) route)
Step 1 of 1: prephenate dehydrogenase (EC 1.3.1.12). Genes: PROPAUS_0157 (A0A383S404)
  prephenate + NAD(+) = 3-(4-hydroxyphenyl)pyruvate + CO2 + NADH [RHEA:13869]
